MapMan bin: Cell cycle
Species: Chondrus crispus
Database: MapMan bin assignment (Mercator4 X4, Ensembl Plants 39)
Identifier: 13
Child terms with annotated genes: Cell cycle > regulation (10); Cell cycle > interphase (44); Cell cycle > mitosis and meiosis (34); Cell cycle > cytokinesis (2); Cell cycle > organelle machineries (10)

Cell cycle > regulation (10):
- CHC_T00009317001 (Cyclin-dependent kinase A-1, CDKA-1)
- CHC_T00000376001 (hypothetical protein)
- CHC_T00008742001 (Cyclin-dependent kinase E-1, CDKE-1)
- CHC_T00006417001 (hypothetical protein)
- CHC_T00009512001 (Cyclin-dependent kinase D-3 CDKD-3)
- CHC_T00008618001 (Cyclin-dependent kinase C-1, CDKC-1)
- CHC_T00009408001 (Cyclin-dependent kinase, CDK)
- CHC_T00008966001 (cyclin-dependent kinase regulatory subunit)
- CHC_T00008528001 (Cyclin-dependent kinase C-2, CDKC-2)
- CHC_T00008701001 (hypothetical protein)

Cell cycle > interphase (44):
CHC_T00002866001, CHC_T00005080001, CHC_T00003399001, CHC_T00001941001, CHC_T00008506001, CHC_T00003365001, CHC_T00008805001, CHC_T00006305001, CHC_T00010052001, CHC_T00008776001, CHC_T00008124001, CHC_T00008686001, CHC_T00001238001, CHC_T00008522001, CHC_T00003762001, CHC_T00008928001, CHC_T00010250001, CHC_T00009337001, CHC_T00003199001, CHC_T00001920001, CHC_T00000005001, CHC_T00009274001, CHC_T00010212001, CHC_T00008889001, CHC_T00010089001,
CHC_T00008755001, CHC_T00001637001, CHC_T00007752001, CHC_T00007170001, CHC_T00010302001, CHC_T00010129001, CHC_T00001921001, CHC_T00006731001, CHC_T00010294001, CHC_T00007205001, CHC_T00003626001, CHC_T00009202001, CHC_T00008579001, CHC_T00010328001, CHC_T00005835001, CHC_T00004865001, CHC_T00009484001, CHC_T00005398001, CHC_T00000595001

Cell cycle > mitosis and meiosis (34):
CHC_T00010334001, CHC_T00004183001, CHC_T00001600001, CHC_T00008571001, CHC_T00009306001, CHC_T00001019001, CHC_T00008921001, CHC_T00010219001, CHC_T00002032001, CHC_T00003794001, CHC_T00002354001, CHC_T00003532001, CHC_T00000292001, CHC_T00002018001, CHC_T00003133001, CHC_T00010180001, CHC_T00002997001, CHC_T00002957001, CHC_T00003155001, CHC_T00000109001, CHC_T00009001001, CHC_T00006242001, CHC_T00000509001, CHC_T00009067001, CHC_T00004631001,
CHC_T00003441001, CHC_T00007378001, CHC_T00008164001, CHC_T00008984001, CHC_T00003194001, CHC_T00002348001, CHC_T00006304001, CHC_T00004550001, CHC_T00009526001

Cell cycle > cytokinesis (2):
- CHC_T00002788001 (hypothetical protein)
- CHC_T00009030001 (protein phosphatase 2a)

Cell cycle > organelle machineries (10):
- CHC_T00001205001 (hypothetical protein)
- CHC_T00002053001 (hypothetical protein)
- CHC_T00003610001 (hypothetical protein)
- CHC_T00003867001 (hypothetical protein)
- CHC_T00005408001 (hypothetical protein)
- CHC_T00005895001 (hypothetical protein)
- CHC_T00007346001 (hypothetical protein)
- CHC_T00007354001 (hypothetical protein)
- CHC_T00010150001 (DNA polymerase type I with a mitochondrial signal peptide)
- CHC_T00010204001 (DNA topoisomerase I Mitochondrial)
